Organism: Canis lupus familiaris
Source: Rat Genome Database Pathway Ontology annotations
Evidence codes: ISO sequence orthology

Genes annotated directly (4):
- ANPEP (alanyl aminopeptidase, membrane): ISO PMID:15638741; ISO PMID:16537183
- LNPEP (leucyl and cystinyl aminopeptidase): ISO PMID:11282364; ISO PMID:12591177
- AGT (angiotensinogen): ISO PMID:11282364
- RNPEP (arginyl aminopeptidase): ISO PMID:16537183

Pathway: angiotensin IV signaling pathway
Angiotensin IV is derived from angiotensin III through the action of aminopeptidase N. The receptor for angiotensin IV has been shown to be the insulin-regulated membrane aminopeptidase. Studies suggest that angiotensin IV signaling activates a number of intracellular second messenger systems and plays a role in vascular remodeling and memory.
Identifier: PW:0000458
Parent terms: is a angiotensin signaling pathway
